Pathway: Pentose and glucuronate interconversions - Aquihabitans daechungensis
KEGG pathway adae00040
Organism: Aquihabitans daechungensis (Prokaryotes > Bacteria > Actinomycetota > Aquihabitans)
Projected from a reference pathway through KEGG orthologs, so not all of it need apply to this organism.
Only part of this genome's gene assignments is listed here.
Class: Metabolism > Carbohydrate metabolism

## Reactions
- D-Glucose 1-phosphate => UDP-glucose. UTP + D-Glucose 1-phosphate <=> Diphosphate + UDP-glucose (R00289, EC 2.7.7.9). Catalysed by UTP--glucose-1-phosphate uridylyltransferase: galU (ACE2AJ_15695).
